One subsystem of EMBL GEMs Nocardia veterana NBRC 100344, a genome-scale metabolic model of Nocardia veterana NBRC 100344: 7 reactions and 14 genes.
The model file names no subsystems; reactions are grouped by the subsystem or pathway that their identifiers have in BiGG, VMH, KEGG or MetaCyc, so a group may be only a fragment of its pathway.

1. Alanyl aminopeptidase (cys-gly), EC 3.4.13.18
   Cys-Gly + H2O -> L-Cysteine + Glycine  (cytosol)
   Genes: WP_040717979.1 or WP_040723772.1

2. Sulfate adenyltransferase, EC 2.7.7.4
   ATP + GTP + H2O + Sulfate -> Adenosine 5'-phosphosulfate + GDP + Phosphate + Diphosphate  (cytosol)
   Genes: WP_040722236.1 or (WP_040718320.1 and WP_040718322.1)

3. Adenylyl-sulfate kinase, EC 2.7.1.25
   Adenosine 5'-phosphosulfate + ATP -> ADP + H+ + 3'-Phosphoadenylyl sulfate  (cytosol)
   Genes: WP_040718320.1 and WP_040718322.1

4. Phosphoadenylyl-sulfate reductase (thioredoxin), EC 1.8.4.8
   3'-Phosphoadenylyl sulfate + Reduced thioredoxin -> 2 H+ + Adenosine 3',5'-bisphosphate + Sulfite + Oxidized thioredoxin  (cytosol)
   Genes: WP_040718491.1 or WP_040720690.1

5. 3',5'-bisphosphate nucleotidase, EC 3.1.3.7
   H2O + Adenosine 3',5'-bisphosphate -> AMP + Phosphate  (cytosol)
   Genes: WP_040719824.1

6. Serine O-acetyltransferase, EC 2.3.1.30
   Acetyl-CoA + L-Serine <-> O-Acetyl-L-serine + CoA  (cytosol)
   Genes: WP_040719898.1

7. Cysteine synthase, EC 2.5.1.65
   O-Acetyl-L-serine + Hydrogen sulfide -> Acetate + L-Cysteine + H+  (cytosol)
   Genes: WP_040717660.1 or WP_040719157.1 or WP_040720977.1 or WP_040721763.1 or WP_040722361.1

Genes: WP_040718320.1, WP_040718322.1, WP_040717979.1, WP_040723772.1, WP_040719824.1, WP_040717660.1, WP_040719157.1, WP_040720977.1, WP_040721763.1, WP_040722361.1, WP_040718491.1, WP_040720690.1, WP_040722236.1, WP_040719898.1

Subsystem: Cysteine Metabolism